Pathway: Propanoate metabolism - Arcobacter venerupis
KEGG pathway avp00640
Organism: Arcobacter venerupis (Prokaryotes > Bacteria > Campylobacterota > Arcobacter)
Genes are placed on KEGG's reference pathway by orthology. The organism may not use every step.
Class: Metabolism > Carbohydrate metabolism

[Methylcitrate cycle (module M00982, partly present)]
1. Oxaloacetate + Propanoyl-CoA <=> 2-Methylcitrate. 2-Methylcitrate + CoA <=> Propanoyl-CoA + Oxaloacetate + H2O (R00931, EC 2.3.3.5). Catalysed by 2-methylcitrate synthase: prpC (AVENP_0425).
2. 2-Methylcitrate => 2-Methyl-trans-aconitate. 2-Methylcitrate <=> 2-Methyl-trans-aconitate + H2O (R11263, EC 4.2.1.117). Catalysed by 2-methylcitrate dehydratase (2-methyl-trans-aconitate forming): acnD (AVENP_0424).
3. 2-Methyl-trans-aconitate <=> (Z)-But-2-ene-1,2,3-tricarboxylate (R11264, EC 5.3.3.-). Catalysed by 2-methylaconitate isomerase: prpF (AVENP_0423).
4. (Z)-But-2-ene-1,2,3-tricarboxylate <=> (2S,3R)-3-Hydroxybutane-1,2,3-tricarboxylate. (2S,3R)-3-Hydroxybutane-1,2,3-tricarboxylate <=> (Z)-But-2-ene-1,2,3-tricarboxylate + H2O (R04425, EC 4.2.1.99). Catalysed by aconitate hydratase 2 / 2-methylisocitrate dehydratase: acnB (AVENP_1219).
5. (2S,3R)-3-Hydroxybutane-1,2,3-tricarboxylate <=> Succinate. (2S,3R)-3-Hydroxybutane-1,2,3-tricarboxylate <=> Pyruvate + Succinate (R00409, EC 4.1.3.30). Catalysed by methylisocitrate lyase: prpB (AVENP_0426).
6. Succinate => Fumarate. Reaction R02164. No gene is listed for this step.
7. Fumarate => (S)-Malate. (S)-Malate <=> Fumarate + H2O (R01082, EC 4.2.1.2). Catalysed by fumarate hydratase, class I: fumA (AVENP_2540); fumarate hydratase, class II: fumC (AVENP_0599).
8. (S)-Malate => Oxaloacetate. (S)-Malate + NAD+ <=> Oxaloacetate + NADH + H+ (R00342, EC 1.1.1.37). Catalysed by malate dehydrogenase: mdh (AVENP_1902). Alternatively: (S)-Malate + Quinone <=> Oxaloacetate + Hydroquinone (R00361, EC 1.1.5.4). Catalysed by malate dehydrogenase (quinone): mqo (AVENP_0766).

[Further reactions]
* Propenoyl-CoA <=> 3-Hydroxypropionyl-CoA. 3-Hydroxypropionyl-CoA <=> Propenoyl-CoA + H2O (R03045, EC 4.2.1.17). Catalysed by 3-hydroxyacyl-CoA dehydrogenase / enoyl-CoA hydratase / 3-hydroxybutyryl-CoA epimerase: fadJ (AVENP_1212).
* Propanoyl-CoA <=> Propionyladenylate. Propionyladenylate + CoA <=> AMP + Propanoyl-CoA (R00926, EC 6.2.1.1). Catalysed by acetyl-CoA synthetase: AVENP_2537.
* Propionyladenylate <=> Propanoate. ATP + Propanoate <=> Diphosphate + Propionyladenylate (R01354, EC 6.2.1.1). Catalysed by acetyl-CoA synthetase: AVENP_2537.
* Propanoate <=> Propanoyl-CoA. ATP + Propanoate + CoA <=> ADP + Orthophosphate + Propanoyl-CoA (R00920, EC 6.2.1.13). Catalysed by acetate---CoA ligase (ADP-forming): AVENP_2144.
* Propanoyl-CoA => 2-Oxobutanoate. 2 Oxidized ferredoxin + 2-Oxobutanoate + CoA <=> 2 Reduced ferredoxin + Propanoyl-CoA + CO2 + 2 H+ (R01199, EC 1.2.7.1). Catalysed by pyruvate ferredoxin oxidoreductase alpha subunit: porA (AVENP_0235); pyruvate ferredoxin oxidoreductase beta subunit: porB (AVENP_0234); pyruvate ferredoxin oxidoreductase delta subunit: porD (AVENP_0236); pyruvate ferredoxin oxidoreductase gamma subunit: porG (AVENP_0237).
* Propanoyl phosphate <=> Propanoyl-CoA. Propanoyl-CoA + Orthophosphate <=> Propanoyl phosphate + CoA (R00921, EC 2.3.1.8). Catalysed by phosphate acetyltransferase: pta (AVENP_0742).
* Enzyme N6-(dihydrolipoyl)lysine => Enzyme N6-(lipoyl)lysine. Enzyme N6-(dihydrolipoyl)lysine + NAD+ <=> Enzyme N6-(lipoyl)lysine + NADH + H+ (R07618, EC 1.8.1.4). Catalysed by dihydrolipoyl dehydrogenase: lpdA (AVENP_1897).
* Propanoate <=> Propanoyl phosphate. ATP + Propanoate <=> ADP + Propanoyl phosphate (R01353, EC 2.7.2.1). Catalysed by acetate kinase: ackA1 (AVENP_0741), ackA2 (AVENP_0743), ackA3 (AVENP_0744).
* Propenoyl-CoA => Propanoyl-CoA. Propanoyl-CoA + NADP+ <=> Propenoyl-CoA + NADPH + H+ (R00919, EC 1.3.1.-). Catalysed by acrylyl-CoA reductase (NADPH): AVENP_0092, AVENP_0603.
* beta-Alanine <=> 3-Oxopropanoate. beta-Alanine + 2-Oxoglutarate <=> 3-Oxopropanoate + L-Glutamate (R00908, EC 2.6.1.19). Catalysed by 4-aminobutyrate aminotransferase / (S)-3-amino-2-methylpropionate transaminase / 5-aminovalerate transaminase: gabT (AVENP_3080).
* Acetyl-CoA => Malonyl-CoA. ATP + Acetyl-CoA + HCO3- <=> ADP + Orthophosphate + Malonyl-CoA (R00742, EC 6.4.1.2). Catalysed by acetyl-CoA carboxylase, biotin carboxylase subunit: accC (AVENP_0109); acetyl-CoA carboxylase carboxyl transferase subunit alpha: accA (AVENP_2741); acetyl-CoA carboxylase carboxyl transferase subunit beta: accD (AVENP_0688); acetyl-CoA carboxylase biotin carboxyl carrier protein: accB (AVENP_0108).
* Methylglyoxal => Hydroxyacetone. Methylglyoxal + NADPH + H+ <=> Hydroxyacetone + NADP+ (R02528, EC 1.1.1.-). Catalysed by NADP-dependent alcohol dehydrogenase: AVENP_0205.
